Organism: Brachypodium distachyon
Source: BrachyCyc Gramene table (computationally predicted pathway/genome database)
The source copy stores no step order; order and directions below are inferred from shared metabolites.

Steps:
1. a (3E)-3-enoyl-CoA <=> a (2E)-2-enoyl-CoA (EC 5.3.3.8)
   enzyme: response to freezing, encoded by BRADI2G06480
   enzyme: unnamed (annotated "metabolic process"), encoded by BRADI2G59320, BRADI2G19050
   enzyme: ORF, encoded by BRADI4G25850
2. a 2,3,4-saturated (3S)-3-hydroxyacyl-CoA <=> a (2E)-2-enoyl-CoA + H2O (EC 4.2.1.17)
   enzyme: fatty acid synthase complex, encoded by BRADI4G36920
   enzyme: unnamed (annotated "metabolic process"), encoded by BRADI3G50440, BRADI2G59320, BRADI1G64320
   enzyme: ORF, encoded by BRADI2G03330, BRADI2G62370, BRADI2G03320
   enzyme: unnamed (annotated "fatty acid metabolic process"), encoded by BRADI3G10180, BRADI4G28310
3. a (2E)-2-enoyl-CoA + H2O => a 2,3,4-saturated (3R)-3-hydroxyacyl-CoA (EC 4.2.1.119)
   enzyme: fatty acid synthase complex, encoded by BRADI4G36920
   enzyme: unnamed (annotated "metabolic process"), encoded by BRADI3G50440, BRADI2G59320, BRADI1G64320
   enzyme: ORF, encoded by BRADI2G03330, BRADI2G62370, BRADI2G03320
   enzyme: unnamed (annotated "fatty acid metabolic process"), encoded by BRADI3G10180, BRADI4G28310
   follows step 1
4. a (2Z)-2-enoyl-CoA + H2O => a 2,3,4-saturated (3R)-3-hydroxyacyl-CoA (EC 4.2.1.17)
   enzyme: fatty acid synthase complex, encoded by BRADI4G36920
   enzyme: unnamed (annotated "metabolic process"), encoded by BRADI3G50440, BRADI2G59320, BRADI1G64320
   enzyme: ORF, encoded by BRADI2G03330, BRADI2G62370, BRADI2G03320
   enzyme: unnamed (annotated "fatty acid metabolic process"), encoded by BRADI3G10180, BRADI4G28310

Genes (12): BRADI2G06480, BRADI2G59320, BRADI2G19050, BRADI4G25850, BRADI4G36920, BRADI3G50440, BRADI2G03330, BRADI1G64320, BRADI2G62370, BRADI3G10180, BRADI2G03320, BRADI4G28310

The pathway described above is: fatty acid β-oxidation IV (unsaturated, even number)

Identifier: PWY-5138
Synonyms: fatty acid β-oxidation IV (unsaturated, even number)
Pathway class: Fatty Acid Degradation
Evidence in the reference record: computational

Summary (from the reference record of this pathway):
Some of the most prevalent fatty acids in lipid storage tissues, such as linoleate and α-linolenate, contain cis-double bonds on even-numbered carbons. When such fatty acids are processed by the first enzyme of the core β-oxidation pathway, short-chain acyl-CoA oxidase (see fatty acid β-oxidation II (core pathway)), they are converted into a (2E,4Z)-2,4-dienoyl-CoA. This intermediate cannot proceed directly through the core β-oxidation pathway, and must be processed via either of two alternative routes. In the first route a (2E,4Z)-2,4-dienoyl-CoA enters the so called reductase/isomerase pathway, which involves the enzymes 2,4-dienoyl-CoA reductase and delta-3, delta2-enoyl-CoA isomerase. In this route the dienoyl-CoA is converted to a (2E)-2-enoyl-CoA, which can be processed further by the core β-oxidation pathway. Alternatively, a (2E,4Z)-2,4-dienoyl-CoA can be converted to a (2Z)-2-enoyl-CoA through one more cycle of core beta-oxidation pathway. A cis-2-enoyl-CoA cannot be completely degraded via the core β-oxidation pathway since its hydratation yields a 2,3,4-saturated (3R)-3-hydroxyacyl-CoA which is not a substrate for ENZRXN-12592. Thus, the D-3-hydroxyacyl-CoA enters the so called epimerase pathway that involves converting a 2,3,4-saturated (3R)-3-hydroxyacyl-CoA to a 2,3,4-saturated (3S)-3-hydroxyacyl-CoA by ENZRXN-12606. Alternatively, this conversion can be performed by two stereo-specific enoyl-CoA hydratases. The L-3-hydroxyacyl-CoA then returns to the core β-oxidation pathway for complete degradation. The ENZRXN-12609 and ENZRXN-12606 activities, together with two enzyme activities also found in the core β-oxidation pathway, namely ENZRXN-12601 (2-enoyl-CoA hydratase I) and ENZRXN-12592, are attributed to a single multifunctional protein (MFP). Studies in Cucumis sativus cotyledon suggested the epimerase pathway is much more effective than the reductase/isomerase pathway [PMID 1879422], whereas studies in Arabidopsis thaliana indicated that both pathways have a similar contribution [PMID 11080293].
